Ligand: LAMA4
Organism: Bos taurus

Receptors in cell-cell communication lists:
- DAG1 (Dystroglycan 1): listed by ConnectomeDB2025; inferred from the human pair; PMID 10934193, 16709410
- ITGA3 (Integrin alpha-3): listed by ConnectomeDB2025; inferred from the human pair; PMID 12454288
- ITGA6: listed by ConnectomeDB2025; inferred from the human pair; PMID 10585296, 12454288
- ITGAV (Integrin alpha-V): listed by ConnectomeDB2025; inferred from the human pair; PMID 12454288
- ITGB1 (Integrin beta-1): listed by ConnectomeDB2025; inferred from the human pair; PMID 10585296, 12454288
- ITGB3: listed by ConnectomeDB2025; inferred from the human pair; PMID 12454288